# RNA biosynthesis > transcriptional regulation > transcription factor (S1Fa)

Organism: Medicago truncatula
Source: MapMan bin assignment (PLAZA 5.0)

Genes assigned to this bin (3):
- Medtr7g100880
- Medtr7g100890
- Medtr7g100905

Identifier: 15.5.31
Parent bin: RNA biosynthesis > transcriptional regulation
